LPS core biosynthesis in Xanthobacter versatilis

Class: Bacterial outer membrane biogenesis. Proteins placed by automatic annotation (unreviewed entries).

Member: D-glycero-beta-D-manno-heptose-7-phosphate kinase (EC 2.7.1.167); D-glycero-beta-D-manno-heptose 1-phosphate adenylyltransferase (EC 2.7.7.70). Genes: hldE (Xaut_3773, A7ILV5)
  D-glycero-beta-D-manno-heptose 7-phosphate + ATP = D-glycero-beta-D-manno-heptose 1,7-bisphosphate + ADP + H(+) [RHEA:27473]
  D-glycero-beta-D-manno-heptose 1-phosphate + ATP + H(+) = ADP-D-glycero-beta-D-manno-heptose + diphosphate [RHEA:27465]
Member: lipid IVA 3-deoxy-D-manno-octulosonic acid transferase (EC 2.4.99.12). Genes: Xaut_1482 (A7IFD7)
  lipid IVA (E. coli) + CMP-3-deoxy-beta-D-manno-octulosonate = alpha-Kdo-(2->6)-lipid IVA (E. coli) + CMP + H(+) [RHEA:28066]
